Organism: Mus musculus (translated from human by orthology)
Modification: phosphorylation
Evidence: text mining, prediction, high-throughput screens or automatic expansion of pathway diagrams; not curated as such by hand; the effect may be indirect

Proteins and sites reported downstream:
1. Cep43: Ser182 [PhosphoNetworks]; Thr185 [PhosphoNetworks]
2. Csnk1g2: Ser32 [PhosphoNetworks]
3. Cttn: Ser150 [PhosphoNetworks]; Thr182 [PhosphoNetworks]
4. Mdfi: Ser142 [PhosphoNetworks]
5. Neurod1: Ser336 [PhosphoNetworks]
6. Nfatc4: Ser168 [PhosphoNetworks]; Ser170 [PhosphoNetworks]
7. Otud7b: Ser100 [PhosphoNetworks]
8. Phb2: Ser286 [PhosphoNetworks]
9. Smad1: Ser195 [PhosphoNetworks]
10. Smad5: Ser463 [BEL-Large-Corpus; PMID 11792802]; Ser465 [BEL-Large-Corpus; PMID 11792802]
11. Smad9: Ser428 [BEL-Large-Corpus; PMID 11792802]; Ser430 [BEL-Large-Corpus; PMID 11792802]

Upstream protein: Bmpr1b
Protein name: Bone morphogenetic protein receptor type-1B